mRNA surveillance pathway - Coregonus clupeaformis (lake whitefish)
KEGG pathway cclu03015
Organism: Coregonus clupeaformis (lake whitefish) (Eukaryotes > Animals > Fishes > other Teleostei)
Projected from a reference pathway through KEGG orthologs, so not all of it need apply to this organism.
Class: Genetic Information Processing > Translation

The mRNA surveillance pathway is a quality control mechanism that detects and degrades abnormal mRNAs. These pathways include nonsense-mediated mRNA decay (NMD), nonstop mRNA decay (NSD), and no-go decay (NGD). NMD is a mechanism that eliminates mRNAs containing premature translation-termination codons (PTCs). In vertebrates, PTCs trigger efficient NMD when located upstream of an exon junction complex (EJC). Upf3, together with Upf1 and Upf2, may signal the presence of the PTC to the 5'end of the transcript, resulting in decapping and rapid exonucleolytic digestion of the mRNA. In the NSD pathway, which targets mRNAs lacking termination codons, the ribosome is believed to translate through the 3' untranslated region and stall at the end of the poly(A) tail. NSD involves an eRF3-like protein, Ski7p, which is hypothesized to bind the empty A site of the ribosome and recruit the exosome to degrade the mRNA from the 3' end. NGD targets mRNAs with stalls in translation elongation for endonucleolytic cleavage in a process involving the Dom34 and Hbs1 proteins.

[Interactions and regulation (reference wiring, genes placed by orthology)]
* 121534113 [NCBP1]/121541847 [NCBP1] binds ncbp2/121539924 [NCBP2] and 121533664 [UPF1] group (121533664 [UPF1], 121535061 [UPF1], 121580771 [UPF1], 123491973 [UPF1]).
* 121531335 [NUDT21]/121540026 [NUDT21] binds cpsf6/123484714 [CPSF6_7].
* 121533831 [CLP1]/121542195 [CLP1] binds pcf11.
* The complex of fip1l1b group (fip1l1b, 121540160 [FIP1L1], 121541946 [FIP1L1], 121565637 [FIP1L1]) + cpsf3 + 121548542 [CPSF2]/121552394 [CPSF2] + 121571957 [CPSF1]/121586517 [CPSF1] + 121555969 [CPSF4]/123488414 [CPSF4] binds the complex of wdr33/121587475 [PFS2] + 121574853 [WDR82]/121575442 [WDR82]/121578418 [WDR82] + 121548589 [PPP1C] group (121548589 [PPP1C], 121550680 [PPP1C], 121552094 [PPP1C], 121554298 [PPP1C], 121568955 [PPP1C], 121569533 [PPP1C], 121571124 [PPP1C], 121572343 [PPP1C], 121584736 [PPP1C]) + 121575302 [SSU72]/121577661 [SSU72].
* 121539967 [NXF]/121541841 [NXF]/121579491 [NXF] binds 121531614 [NXT1_2]/121539557 [NXT1_2].
* sympk binds the complex of 121575387 [CSTF1]/121577849 [CSTF1] + cstf2/121532319 [CSTF2] + cstf3.
* dazap1 group (dazap1, 121533645 [MSI], 121550197 [MSI], 121557935 [MSI], 121573745 [MSI], 121575101 [MSI], 121577777 [MSI], 121579916 [MSI], 121584754 [MSI], 123481154 [MSI]) binds pabpc4 group (pabpc4, pabpc1l, 121545008 [PABPC], 121555491 [PABPC], 121555785 [PABPC], 121585962 [PABPC]).
* 121532695 [ETF1] group (121532695 [ETF1], 121543606 [ETF1], 121573775 [ETF1], 121579888 [ETF1]) binds the complex of 121533664 [UPF1] group + 121543724 [UPF2]/121546292 [UPF2] + upf3b group (upf3b, upf3a, 121535076 [UPF3], 121536617 [UPF3]).
* The complex of 121533664 [UPF1] group + 121543724 [UPF2]/121546292 [UPF2] + upf3b group binds 121547482 [ERF3] group (121547482 [ERF3], 121551329 [ERF3], 121568844 [ERF3], 121576835 [ERF3]).
* 121547482 [ERF3] group binds pabpc4 group.
* 121551686 [SMG1]/121570162 [SMG1] binds ppp2cb group (ppp2cb, ppp2r1bb, ppp2r2bb, ppp2r2d, ppp2r2ab, ppp2r3b, ppp2r3a, ppp2r5eb, ppp2r5ca, ppp2r5a, 121530915 [PPP2C], 121538904 [PPP2C], 121541396 [PPP2C], 121574003 [PPP2C], 121579237 [PPP2C], 121584611 [PPP2C], 121567336 [PPP2R1], 121530855 [PPP2R2], 121532896 [PPP2R2], 121539445 [PPP2R2], 121541735 [PPP2R2], 121544310 [PPP2R2], 121553751 [PPP2R2], 121562531 [PPP2R2], 121571045 [PPP2R2], 121579186 [PPP2R2], 121579867 [PPP2R2], 121584804 [PPP2R2], 121544742 [PPP2R3], 121539016 [PPP2R5], 121544832 [PPP2R5], 121548633 [PPP2R5], 121549097 [PPP2R5], 121552601 [PPP2R5], 121553443 [PPP2R5], 121554355 [PPP2R5], 121569578 [PPP2R5], 121571246 [PPP2R5]) and 121535200 [SMG7]/121580897 [SMG7].
* 121551686 [SMG1]/121570162 [SMG1] activates 121533664 [UPF1] group by phosphorylation and binding.
* 121535200 [SMG7]/121580897 [SMG7] binds smg5 and 121533664 [UPF1] group.
* smg5 binds 121533664 [UPF1] group.
* ppp2cb group binds smg5 and smg6/121541347 [SMG6].
* smg6/121541347 [SMG6] binds 121533664 [UPF1] group.
* 121555445 [HBS1] binds pelo.

[Genes]
* 121530855: serine/threonine-protein phosphatase 2A 55 kDa regulatory subunit B alpha isoform [K04354]
* 121530915: serine/threonine-protein phosphatase 2A catalytic subunit alpha isoform-like [K04382; EC 3.1.3.16]
* 121531335: cleavage and polyadenylation specificity factor subunit 5 [K14397]
* 121531614: NTF2-related export protein 2 [K14285]
* 121532319: LOW QUALITY PROTEIN: cleavage stimulation factor subunit 2-like [K14407]
* 121532695: eukaryotic peptide chain release factor subunit 1 [K03265]
* 121532896: serine/threonine-protein phosphatase 2A 55 kDa regulatory subunit B beta isoform isoform X1 [K04354]
* 121533645: DAZ-associated protein 1 isoform X1 [K14411]
* 121533664: regulator of nonsense transcripts 1-like isoform X1 [K14326; EC 5.6.2.5, 5.6.2.3]
* 121533831: polyribonucleotide 5'-hydroxyl-kinase Clp1 [K14399; EC 2.7.1.78]
* 121533850: protein mago nashi homolog [K12877]
* 121534113: nuclear cap-binding protein subunit 1 isoform X1 [K12882]
* ncbp2 (121534114): nuclear cap-binding protein subunit 2 isoform X1 [K12883]
* wdr33 (121534890): pre-mRNA 3' end processing protein WDR33 [K15542]
* 121535061: regulator of nonsense transcripts 1 isoform X1 [K14326; EC 5.6.2.5, 5.6.2.3]
* 121535076: LOW QUALITY PROTEIN: regulator of nonsense transcripts 3B-like [K14328]
* 121535200: protein SMG7 [K14409]
* 121536617: regulator of nonsense transcripts 3A isoform X1 [K14328]
* ddx19a (121537991): ATP-dependent RNA helicase DDX19A isoform X1 [K18655; EC 5.6.2.7]
* 121538045: partner of Y14 and mago A [K14294]
* tardbpa (121538384): TAR DNA binding protein, like isoform X1 [K23600]
* 121538904: serine/threonine-protein phosphatase 2A catalytic subunit alpha isoform-like [K04382; EC 3.1.3.16]
* 121539016: serine/threonine-protein phosphatase 2A 56 kDa regulatory subunit gamma isoform isoform X1 [K11584]
* pabpc4 (121539180): polyadenylate-binding protein 4 [K13126]
* srrm1 (121539187): serine/arginine repetitive matrix protein 1 isoform X1 [K13171]
* ppp2r5eb (121539360): protein phosphatase 2, regulatory subunit B', epsilon isoform X1 [K11584]
* 121539445: serine/threonine-protein phosphatase 2A 55 kDa regulatory subunit B beta isoform-like isoform X1 [K04354]
* 121539486: pinin [K13114]
* 121539557: NTF2-related export protein 2-like isoform X1 [K14285]
* 121539924: nuclear cap-binding protein subunit 2 [K12883]
* 121539934: protein mago nashi homolog [K12877]
* 121539967: LOW QUALITY PROTEIN: nuclear RNA export factor 1 [K14284]
* 121540026: cleavage and polyadenylation specificity factor subunit 5 [K14397]
* 121540160: pre-mRNA 3'-end-processing factor FIP1 isoform X1 [K14405]
* upf3b (121540341): regulator of nonsense transcripts 3B [K14328]
* 121541347: telomerase-binding protein EST1A [K11124; EC 3.1.-.-]
* 121541396: serine/threonine-protein phosphatase 2A catalytic subunit beta isoform-like [K04382; EC 3.1.3.16]
* 121541735: serine/threonine-protein phosphatase 2A 55 kDa regulatory subunit B alpha isoform-like [K04354]
* 121541841: nuclear RNA export factor 1 [K14284]
* 121541847: nuclear cap-binding protein subunit 1 isoform X1 [K12882]
* sympk (121541902): symplekin isoform X1 [K06100]
* 121541946: pre-mRNA 3'-end-processing factor FIP1 isoform X1 [K14405]
* 121542195: polyribonucleotide 5'-hydroxyl-kinase Clp1-like [K14399; EC 2.7.1.78]
* 121542434: histone deacetylase complex subunit SAP18 [K14324]
* cstf2 (121543329): cleavage stimulation factor subunit 2 isoform X1 [K14407]
* 121543606: eukaryotic peptide chain release factor subunit 1 [K03265]
* 121543724: regulator of nonsense transcripts 2-like isoform X7 [K14327]
* 121544310: serine/threonine-protein phosphatase 2A 55 kDa regulatory subunit B beta isoform isoform X1 [K04354]
* 121544738: pinin [K13114]
* 121544742: serine/threonine-protein phosphatase 2A regulatory subunit B'' subunit gamma [K11583]
* 121544832: serine/threonine-protein phosphatase 2A 56 kDa regulatory subunit epsilon isoform isoform X1 [K11584]
* 121545005: serine/arginine repetitive matrix protein 1-like isoform X1 [K13171]
* 121545008: polyadenylate-binding protein 4 [K13126]
* ppp2r5ca (121545145): serine/threonine-protein phosphatase 2A 56 kDa regulatory subunit gamma isoform isoform X1 [K11584]
* pabpc1l (121545353): polyadenylate-binding protein 1-like isoform X1 [K13126]
* 121545756: ATP-dependent RNA helicase DDX19A-like isoform X1 [K18655; EC 5.6.2.7]
* 121546012: TAR DNA-binding protein 43-like isoform X1 [K23600]
* 121546292: regulator of nonsense transcripts 2-like isoform X1 [K14327]
* 121546718: partner of Y14 and mago B [K14294]
* 121547482: eukaryotic peptide chain release factor GTP-binding subunit ERF3A isoform X1 [K03267]
* cstf3 (121548206): cleavage stimulation factor subunit 3 [K14408]
* pabpn1l (121548307): embryonic polyadenylate-binding protein 2 isoform X1 [K14396]
* 121548514: poly(A) polymerase beta [K14376; EC 2.7.7.19]
* 121548542: cleavage and polyadenylation specificity factor subunit 2 [K14402]
* 121548589: serine/threonine-protein phosphatase PP1-beta catalytic subunit-like isoform X1 [K06269; EC 3.1.3.16]
* 121548633: serine/threonine-protein phosphatase 2A 56 kDa regulatory subunit gamma isoform isoform X1 [K11584]
* rngtt (121549029): mRNA-capping enzyme [K13917; EC 2.7.7.50, 3.6.1.74]
* 121549097: serine/threonine-protein phosphatase 2A 56 kDa regulatory subunit alpha isoform [K11584]
* 121549701: polyadenylate-binding protein 2 isoform X1 [K14396]
* 121550197: RNA-binding protein Musashi homolog 1 isoform X1 [K14411]
* 121550325: RNA-binding protein FUS [K13098]
* 121550680: serine/threonine-protein phosphatase PP1-gamma catalytic subunit A [K06269; EC 3.1.3.16]
* ppp2r3b (121550994): serine/threonine-protein phosphatase 2A regulatory subunit B'' subunit beta isoform X1 [K11583]
* alyref (121551089): THO complex subunit 4 [K12881]
* 121551242: RNA-binding protein with serine-rich domain 1 isoform X1 [K14325]
* 121551329: eukaryotic peptide chain release factor GTP-binding subunit ERF3A-like isoform X1 [K03267]
* 121551362: RNA-binding protein with serine-rich domain 1 [K14325]
* 121551686: LOW QUALITY PROTEIN: serine/threonine-protein kinase SMG1-like [K08873; EC 2.7.11.1]
* gle1 (121551965): mRNA export factor GLE1 isoform X1 [K18723]
* 121552094: serine/threonine-protein phosphatase PP1-beta catalytic subunit [K06269; EC 3.1.3.16]
* 121552394: cleavage and polyadenylation specificity factor subunit 2 isoform X1 [K14402]
* 121552601: serine/threonine-protein phosphatase 2A 56 kDa regulatory subunit gamma isoform isoform X1 [K11584]
* 121552674: poly(A) polymerase type 3 [K14376; EC 2.7.7.19]
* ppp2r5a (121552791): serine/threonine-protein phosphatase 2A 56 kDa regulatory subunit alpha isoform [K11584]
* 121553443: serine/threonine-protein phosphatase 2A 56 kDa regulatory subunit delta isoform isoform X1 [K11584]
* cpsf6 (121553557): cleavage and polyadenylation specificity factor subunit 6 isoform X1 [K14398]
* 121553751: serine/threonine-protein phosphatase 2A 55 kDa regulatory subunit B delta isoform [K04354]
* 121554298: serine/threonine-protein phosphatase PP1-beta catalytic subunit [K06269; EC 3.1.3.16]
* 121554355: LOW QUALITY PROTEIN: serine/threonine-protein phosphatase 2A 56 kDa regulatory subunit beta isoform [K11584]
* 121555445: HBS1-like protein [K14416]
* 121555491: polyadenylate-binding protein 1-like isoform X1 [K13126]
* upf3a (121555784): regulator of nonsense transcripts 3A isoform X1 [K14328]
* 121555785: polyadenylate-binding protein 1A [K13126]
* 121555969: cleavage and polyadenylation specificity factor subunit 4 [K14404]
* 121557935: RNA-binding protein Musashi homolog 2-like isoform X1 [K14411]
* rnmt (121558570): mRNA cap guanine-N7 methyltransferase [K00565; EC 2.1.1.56]
* smg5 (121559686): LOW QUALITY PROTEIN: protein SMG5 [K11125]
* papolg (121559970): poly(A) polymerase gamma isoform X1 [K14376; EC 2.7.7.19]
* fip1l1b (121560588): pre-mRNA 3'-end-processing factor FIP1 isoform X1 [K14405]
* ppp2r1bb (121561158): serine/threonine-protein phosphatase 2A 65 kDa regulatory subunit A beta isoform [K03456]
* taf15 (121561315): TATA-binding protein-associated factor 2N isoform X1 [K13098]
* 121562531: serine/threonine-protein phosphatase 2A 55 kDa regulatory subunit B gamma isoform [K04354]
* rbm8a (121563344): RNA-binding protein 8A isoform X1 [K12876]
* 121565637: pre-mRNA 3'-end-processing factor FIP1-like [K14405]
* cpsf3 (121566829): cleavage and polyadenylation specificity factor subunit 3 [K14403; EC 3.1.27.-]
* 121567326: RNA-binding protein FUS [K13098]
* 121567336: serine/threonine-protein phosphatase 2A 65 kDa regulatory subunit A beta isoform [K03456]
* 121568844: eukaryotic peptide chain release factor GTP-binding subunit ERF3A isoform X1 [K03267]
* 121568955: serine/threonine-protein phosphatase alpha-2 isoform [K06269; EC 3.1.3.16]
* pabpn1 (121569151): polyadenylate-binding protein 2 isoform X1 [K14396]
* 121569533: serine/threonine-protein phosphatase alpha-2 isoform-like [K06269; EC 3.1.3.16]
* 121569578: serine/threonine-protein phosphatase 2A 56 kDa regulatory subunit delta isoform [K11584]
* casc3 (121569658): LOW QUALITY PROTEIN: protein CASC3 [K14323]
* 121570162: serine/threonine-protein kinase SMG1 [K08873; EC 2.7.11.1]
* 121571045: serine/threonine-protein phosphatase 2A 55 kDa regulatory subunit B delta isoform isoform X1 [K04354]
* 121571124: serine/threonine-protein phosphatase PP1-beta catalytic subunit-like [K06269; EC 3.1.3.16]
* 121571246: serine/threonine-protein phosphatase 2A 56 kDa regulatory subunit beta isoform-like [K11584]
* sap18 (121571693): histone deacetylase complex subunit SAP18 [K14324]
* 121571957: cleavage and polyadenylation specificity factor subunit 1-like [K14401]
* 121572239: spliceosome RNA helicase DDX39B [K12812; EC 5.6.2.7]
* pelo (121572319): protein pelota homolog isoform X1 [K06965]
* 121572343: serine/threonine-protein phosphatase alpha-2 isoform [K06269; EC 3.1.3.16]
* 121572349: eukaryotic initiation factor 4A-III [K13025; EC 5.6.2.7]
* 121572620: apoptotic chromatin condensation inducer in the nucleus isoform X1 [K12875]
* 121573745: RNA-binding protein Musashi homolog 2-like isoform X1 [K14411]
* 121573775: eukaryotic peptide chain release factor subunit 1-like [K03265]
* 121574003: serine/threonine-protein phosphatase 2A catalytic subunit alpha isoform [K04382; EC 3.1.3.16]
* ppp2r2bb (121574051): protein phosphatase 2, regulatory subunit B, beta b isoform X1 [K04354]
* 121574774: ATP-dependent RNA helicase DDX19B [K18655; EC 5.6.2.7]
* 121574853: WD repeat-containing protein 82 [K14962]
* 121574863: TAR DNA-binding protein 43 isoform X1 [K23600]
* 121575101: RNA-binding protein Musashi homolog 1-like [K14411]
* 121575302: RNA polymerase II subunit A C-terminal domain phosphatase SSU72 [K15544; EC 3.1.3.16]
* 121575387: cleavage stimulation factor subunit 1 [K14406]
* 121575442: WD repeat-containing protein 82 [K14962]
* 121576835: eukaryotic peptide chain release factor GTP-binding subunit ERF3A [K03267]
* dazap1 (121576846): DAZ-associated protein 1 isoform X1 [K14411]
* 121577661: RNA polymerase II subunit A C-terminal domain phosphatase SSU72-like [K15544; EC 3.1.3.16]
* 121577777: RNA-binding protein Musashi homolog 1 isoform X1 [K14411]
* 121577849: LOW QUALITY PROTEIN: cleavage stimulation factor subunit 1-like [K14406]
* 121578325: ATP-dependent RNA helicase DDX19A [K18655; EC 5.6.2.7]
* 121578403: TAR DNA-binding protein 43 [K23600]
* 121578418: WD repeat-containing protein 82 [K14962]
* pcf11 (121578946): pre-mRNA cleavage complex 2 protein Pcf11 isoform X1 [K14400]
* ppp2r2d (121579079): serine/threonine-protein phosphatase 2A 55 kDa regulatory subunit B delta isoform isoform X1 [K04354]
* smg6 (121579101): telomerase-binding protein EST1A [K11124; EC 3.1.-.-]
* 121579186: serine/threonine-protein phosphatase 2A 55 kDa regulatory subunit B beta isoform isoform X1 [K04354]
* 121579237: serine/threonine-protein phosphatase 2A catalytic subunit alpha isoform-like [K04382; EC 3.1.3.16]
* 121579491: nuclear RNA export factor 1 [K14284]
* 121579867: serine/threonine-protein phosphatase 2A 55 kDa regulatory subunit B beta isoform-like isoform X1 [K04354]
* 121579888: eukaryotic peptide chain release factor subunit 1 [K03265]
* 121579916: RNA-binding protein Musashi homolog 2 isoform X1 [K14411]
* 121580771: regulator of nonsense transcripts 1 isoform X1 [K14326; EC 5.6.2.5, 5.6.2.3]
* 121580897: protein SMG7 isoform X1 [K14409]
* acin1a (121581128): apoptotic chromatin condensation inducer in the nucleus [K12875]
* ppp2cb (121581987): serine/threonine-protein phosphatase 2A catalytic subunit beta isoform [K04382; EC 3.1.3.16]
* ppp2r2ab (121582436): serine/threonine-protein phosphatase 2A 55 kDa regulatory subunit B alpha isoform [K04354]
* 121584611: serine/threonine-protein phosphatase 2A catalytic subunit beta isoform [K04382; EC 3.1.3.16]
* 121584736: serine/threonine-protein phosphatase PP1-gamma catalytic subunit A [K06269; EC 3.1.3.16]
* 121584754: RNA-binding protein Musashi homolog 1 isoform X1 [K14411]
* 121584804: serine/threonine-protein phosphatase 2A 55 kDa regulatory subunit B alpha isoform [K04354]
* 121585147: THO complex subunit 4 isoform X1 [K12881]
* 121585962: polyadenylate-binding protein 1A [K13126]
* 121586453: RNA-binding protein with serine-rich domain 1 isoform X1 [K14325]
* 121586517: cleavage and polyadenylation specificity factor subunit 1 [K14401]
* ppp2r3a (121587434): serine/threonine-protein phosphatase 2A regulatory subunit B'' subunit alpha isoform X1 [K11583]
* 121587475: pre-mRNA 3' end processing protein WDR33 isoform X1 [K15542]
* 123481154: RNA-binding protein Musashi homolog 2-like isoform X1 [K14411]
* 123482967: apoptotic chromatin condensation inducer in the nucleus-like isoform X1 [K12875]
* 123484714: cleavage and polyadenylation specificity factor subunit 7-like isoform X1 [K14398]
* 123485531: eukaryotic initiation factor 4A-III [K13025; EC 5.6.2.7]
* 123488414: LOW QUALITY PROTEIN: cleavage and polyadenylation specificity factor subunit 4-like [K14404]
* 123491211: protein CASC3-like isoform X1 [K14323]
* 123491218: RNA-binding protein FUS [K13098]
* 123491973: regulator of nonsense transcripts 1 isoform X1 [K14326; EC 5.6.2.5, 5.6.2.3]

[Related pathways]
* Nucleocytoplasmic transport; RNA degradation; Spliceosome
